Folate biosynthesis in Methanohalobium evestigatum Z-7303

Genome GCF_000196655.1 (Euryarchaeota); 3 of 9 orthologous groups present.

- FolE2, GTP cyclohydrolase II (COG1469; EC 3.5.4.16): METEV_RS07700 (WP_013194960.1, 317 aa)
  GTP + H2O = 7,8-dihydroneopterin 3'-triphosphate + formate + H(+)
- NIF3, GTP cyclohydrolase II (COG0327; EC 3.5.4.16): METEV_RS07950 (WP_013195007.1, 246 aa)
  GTP + H2O = 7,8-dihydroneopterin 3'-triphosphate + formate + H(+)
- FolP, Dihydropteroate synthase (COG0294; EC 2.5.1.15): METEV_RS00365 (WP_049891226.1, 407 aa), METEV_RS07730 (WP_013194967.1, 496 aa)
  (7,8-dihydropterin-6-yl)methyl diphosphate + 4-aminobenzoate = 7,8-dihydropteroate + diphosphate
Not found in this genome: FolE (COG0302), PhoA (COG1785), FolB (COG1539), FolK (COG0801), FolC (COG0285), FolA (COG0262)
